Histidine biosynthesis in Caldichromatium japonicum No.7

Genome GCF_011290485.1 (Gammaproteobacteria); 10 of 11 orthologous groups present.

- PrsA, Phosphoribosylpyrophosphate synthetase (COG0462; EC 2.7.6.1): GWK36_RS03385 (WP_166269957.1, 317 aa)
  D-ribose 5-phosphate + ATP = 5-phospho-alpha-D-ribose 1-diphosphate + AMP + H(+)
- HisG, ATP phosphoribosyltransferase (COG0040; EC 2.4.2.17): GWK36_RS01925 (WP_166269611.1, 215 aa)
  1-(5-phospho-beta-D-ribosyl)-ATP + diphosphate = 5-phospho-alpha-D-ribose 1-diphosphate + ATP
- HisI2, Phosphoribosyl-ATP pyrophosphohydrolase (COG0140; EC 3.6.1.31): GWK36_RS07660 (WP_166270643.1, 106 aa)
  1-(5-phospho-beta-D-ribosyl)-ATP + H2O = 1-(5-phospho-beta-D-ribosyl)-5'-AMP + diphosphate + H(+)
- HisI1, Phosphoribosyl-AMP cyclohydrolase (COG0139; EC 3.5.4.19): GWK36_RS07665 (WP_166270644.1, 134 aa)
  1-(5-phospho-beta-D-ribosyl)-5'-AMP + H2O = 1-(5-phospho-beta-D-ribosyl)-5-[(5-phospho-beta-D-ribosylamino)methylideneamino]imidazole-4-carboxamide
- HisA, Phosphoribosylformimino-5-aminoimidazole carboxamide ribonucleotide (ProFAR) isomerase (COG0106; EC 5.3.1.16): GWK36_RS07670 (WP_166270645.1, 249 aa)
  1-(5-phospho-beta-D-ribosyl)-5-[(5-phospho-beta-D-ribosylamino)methylideneamino]imidazole-4-carboxamide = 5-[(5-phospho-1-deoxy-D-ribulos-1-ylimino)methylamino]-1-(5-phospho-beta-D-ribosyl)imidazole-4-carboxamide
- HisF, Imidazole glycerol-phosphate, synthase subunit (COG0107; EC 4.3.2.10): GWK36_RS11185 (WP_166271203.1, 542 aa)
  5-[(5-phospho-1-deoxy-D-ribulos-1-ylimino)methylamino]-1-(5-phospho-beta-D-ribosyl)imidazole-4-carboxamide + L-glutamine = D-erythro-1-(imidazol-4-yl)glycerol 3-phosphate + 5-amino-1-(5-phospho-beta-D-ribosyl)imidazole-4-carboxamide + L-glutamate + H(+)
- HisH, Imidazole glycerol-phosphate synthase, glutamine amidotransferase subunit (COG0118; EC 4.3.2.10): GWK36_RS11185 (WP_166271203.1, 542 aa)
  5-[(5-phospho-1-deoxy-D-ribulos-1-ylimino)methylamino]-1-(5-phospho-beta-D-ribosyl)imidazole-4-carboxamide + L-glutamine = D-erythro-1-(imidazol-4-yl)glycerol 3-phosphate + 5-amino-1-(5-phospho-beta-D-ribosyl)imidazole-4-carboxamide + L-glutamate + H(+)
- HisB2, Imidazole glycerol-phosphate dehydratase (COG0131; EC 4.2.1.19): GWK36_RS07675 (WP_166270646.1, 201 aa)
  D-erythro-1-(imidazol-4-yl)glycerol 3-phosphate = 3-(imidazol-4-yl)-2-oxopropyl phosphate + H2O
- HisB1/GmhB, Histidinol phosphatase, HAD superfamily (COG0241; EC 3.1.3.15): GWK36_RS14415 (WP_166272186.1, 185 aa)
  L-histidinol phosphate + H2O = L-histidinol + phosphate
- HisD, Histidinol dehydrogenase (COG0141; EC 1.1.1.23): GWK36_RS01935 (WP_166269613.1, 435 aa)
  L-histidinol + 2 NAD(+) + H2O = L-histidine + 2 NADH + 3 H(+)
Not found in this genome: HIS2 (COG1387)
